Quorum sensing - Candidatus Desulfofervidus auxilii
KEGG pathway daw02024
Organism: Candidatus Desulfofervidus auxilii (Prokaryotes > Bacteria > Thermodesulfobacteriota > Desulfofervidus)
The steps and any description are KEGG's general ones. This genome's genes are matched to them by orthology.
Only part of this genome's gene assignments is listed here.
Class: Cellular Processes > Cellular community - prokaryotes

[Genes]
HS1_000461: preprotein translocase subunit SecY [K03076]
